Organism: Vibrio navarrensis. Proteins placed by automatic annotation (unreviewed entries).

Sub-pathway: acetoacetate and fumarate from L-phenylalanine
Step 1 of 6: phenylalanine 4-monooxygenase (EC 1.14.16.1). Genes: phhA (EA26_12440, A0A099LXR6)
  (6R)-L-erythro-5,6,7,8-tetrahydrobiopterin + L-phenylalanine + O2 = (4aS,6R)-4a-hydroxy-L-erythro-5,6,7,8-tetrahydrobiopterin + L-tyrosine [RHEA:20273]

Pathway: L-phenylalanine degradation (amino-acid degradation) in Vibrio navarrensis.
